A KEGG organism pathway
Organism: Pterocles gutturalis (yellow-throated sandgrouse) (Eukaryotes > Animals > Birds > other Neoaves)
Derived from the reference map by orthology, which does not show that the pathway is active here.

Genes:
LAMP1 (104459232): lysosome-associated membrane glycoprotein 1 [K06528]
LAMP2 (104462907): lysosome-associated membrane glycoprotein 2 [K06528]
DAG1 (104462376): dystroglycan [K06265]
NRP2 (104463513): neuropilin-2 [K06819]
TFRC (104457768): transferrin receptor protein 1 [K06503]
MYH9 (104463375): myosin-9 [K10352]
104468045: myosin-10 [K10352]
MYH11 (104471392): LOW QUALITY PROTEIN: myosin-11 [K10352]
104463472: LOW QUALITY PROTEIN: protocadherin-1-like [K16498]
PCDH20 (104463480): protocadherin-20 [K16498]
104466306: protocadherin-11 X-linked-like [K16498]
PCDH9 (104471681): protocadherin-9 [K16498]

The pathway described above: Virion - Lassa virus and SFTS virus - Pterocles gutturalis (yellow-throated sandgrouse)
KEGG pathway pguu03273
Class: Genetic Information Processing > Information processing in viruses
